# Aminoacyl-tRNA biosynthesis - Euzebya pacifica
KEGG pathway euz00970
Organism: Euzebya pacifica (Prokaryotes > Bacteria > Actinomycetota > Euzebya)
Derived from the reference map by orthology, which does not show that the pathway is active here.
Class: Genetic Information Processing > Translation

Reactions
- L-Tyrosine => L-Tyrosyl-tRNA(Tyr). ATP + L-Tyrosine + tRNA(Tyr) <=> AMP + Diphosphate + L-Tyrosyl-tRNA(Tyr) (R02918, EC 6.1.1.1). Catalysed by tyrosyl-tRNA synthetase: DVS28_a3227.
- L-Alanine => L-Alanyl-tRNA. ATP + L-Alanine + tRNA(Ala) <=> AMP + Diphosphate + L-Alanyl-tRNA (R03038, EC 6.1.1.7). Catalysed by alanyl-tRNA synthetase: DVS28_a1755.
- L-Arginine => L-Arginyl-tRNA(Arg). ATP + L-Arginine + tRNA(Arg) <=> AMP + Diphosphate + L-Arginyl-tRNA(Arg) (R03646, EC 6.1.1.19). Catalysed by arginyl-tRNA synthetase: DVS28_a3784.
- L-Asparaginyl-tRNA(Asn) => L-Aspartyl-tRNA(Asn). L-Asparaginyl-tRNA(Asn) + L-Glutamate + Orthophosphate + ADP <=> L-Aspartyl-tRNA(Asn) + L-Glutamine + ATP + H2O (R04212, EC 6.3.5.6). Catalysed by aspartyl-tRNA(Asn)/glutamyl-tRNA(Gln) amidotransferase subunit A: DVS28_a3650; aspartyl-tRNA(Asn)/glutamyl-tRNA(Gln) amidotransferase subunit B: DVS28_a3649; aspartyl-tRNA(Asn)/glutamyl-tRNA(Gln) amidotransferase subunit C: DVS28_a3651.
- L-Cysteine => L-Cysteinyl-tRNA(Cys). ATP + L-Cysteine + tRNA(Cys) <=> AMP + Diphosphate + L-Cysteinyl-tRNA(Cys) (R03650, EC 6.1.1.16). Catalysed by cysteinyl-tRNA synthetase: DVS28_a3358.
- L-Glutamine => Glutaminyl-tRNA. ATP + L-Glutamine + tRNA(Gln) <=> AMP + Diphosphate + Glutaminyl-tRNA (R03652, EC 6.1.1.18). Catalysed by glutaminyl-tRNA synthetase: DVS28_a1526.
- Glutaminyl-tRNA => L-Glutamyl-tRNA(Gln). Glutaminyl-tRNA + L-Glutamate + Orthophosphate + ADP <=> L-Glutamyl-tRNA(Gln) + L-Glutamine + ATP + H2O (R03905, EC 6.3.5.7). Catalysed by aspartyl-tRNA(Asn)/glutamyl-tRNA(Gln) amidotransferase subunit A: DVS28_a3650; aspartyl-tRNA(Asn)/glutamyl-tRNA(Gln) amidotransferase subunit B: DVS28_a3649; aspartyl-tRNA(Asn)/glutamyl-tRNA(Gln) amidotransferase subunit C: DVS28_a3651.
- Glycine => Glycyl-tRNA(Gly). ATP + Glycine + tRNA(Gly) <=> AMP + Diphosphate + Glycyl-tRNA(Gly) (R03654, EC 6.1.1.14). Catalysed by glycyl-tRNA synthetase: DVS28_a3080.
- L-Histidine => L-Histidyl-tRNA(His). ATP + L-Histidine + tRNA(His) <=> AMP + Diphosphate + L-Histidyl-tRNA(His) (R03655, EC 6.1.1.21). Catalysed by histidyl-tRNA synthetase: DVS28_a1705.
- L-Isoleucine => L-Isoleucyl-tRNA(Ile). ATP + L-Isoleucine + tRNA(Ile) <=> AMP + Diphosphate + L-Isoleucyl-tRNA(Ile) (R03656, EC 6.1.1.5). Catalysed by isoleucyl-tRNA synthetase: DVS28_a0885, DVS28_a2939.
- L-Leucine => L-Leucyl-tRNA. ATP + L-Leucine + tRNA(Leu) <=> AMP + Diphosphate + L-Leucyl-tRNA (R03657, EC 6.1.1.4). Catalysed by leucyl-tRNA synthetase: DVS28_a2322.
- L-Lysine => L-Lysyl-tRNA. ATP + L-Lysine + tRNA(Lys) <=> AMP + Diphosphate + L-Lysyl-tRNA (R03658, EC 6.1.1.6). Catalysed by lysyl-tRNA synthetase, class II: DVS28_a4097.
- L-Methionine => L-Methionyl-tRNA. ATP + L-Methionine + tRNA(Met) <=> AMP + Diphosphate + L-Methionyl-tRNA (R03659, EC 6.1.1.10). Catalysed by methionyl-tRNA synthetase: DVS28_a3976.
- L-Methionyl-tRNA + 10-Formyltetrahydrofolate <=> Tetrahydrofolate + N-Formylmethionyl-tRNA (R03940, EC 2.1.2.9). Catalysed by methionyl-tRNA formyltransferase: DVS28_a1803.
- L-Phenylalanine => L-Phenylalanyl-tRNA(Phe). ATP + L-Phenylalanine + tRNA(Phe) <=> AMP + Diphosphate + L-Phenylalanyl-tRNA(Phe) (R03660, EC 6.1.1.20). Catalysed by phenylalanyl-tRNA synthetase alpha chain: DVS28_a1824; phenylalanyl-tRNA synthetase beta chain: DVS28_a1825.
- L-Proline => L-Prolyl-tRNA(Pro). ATP + L-Proline + tRNA(Pro) <=> AMP + Diphosphate + L-Prolyl-tRNA(Pro) (R03661, EC 6.1.1.15). Catalysed by prolyl-tRNA synthetase: DVS28_a3015.
- L-Serine => L-Seryl-tRNA(Ser). ATP + L-Serine + tRNA(Ser) <=> AMP + Diphosphate + L-Seryl-tRNA(Ser) (R03662, EC 6.1.1.11). Catalysed by seryl-tRNA synthetase: DVS28_a0525.
- L-Threonine => L-Threonyl-tRNA(Thr). ATP + L-Threonine + tRNA(Thr) <=> AMP + Diphosphate + L-Threonyl-tRNA(Thr) (R03663, EC 6.1.1.3). Catalysed by threonyl-tRNA synthetase: DVS28_a1660, DVS28_a3008.
- L-Tryptophan => L-Tryptophanyl-tRNA(Trp). ATP + L-Tryptophan + tRNA(Trp) <=> AMP + Diphosphate + L-Tryptophanyl-tRNA(Trp) (R03664, EC 6.1.1.2). Catalysed by tryptophanyl-tRNA synthetase: DVS28_a0851.
- L-Valine => L-Valyl-tRNA(Val). ATP + L-Valine + tRNA(Val) <=> AMP + Diphosphate + L-Valyl-tRNA(Val) (R03665, EC 6.1.1.9). Catalysed by valyl-tRNA synthetase: DVS28_a1502.
- L-Aspartate => L-Aspartyl-tRNA(Asp). tRNA(Asp) + L-Aspartate + ATP <=> L-Aspartyl-tRNA(Asp) + Diphosphate + AMP (R05577, EC 6.1.1.12). Catalysed by aspartyl-tRNA synthetase: DVS28_a1709.
- L-Glutamate => L-Glutamyl-tRNA(Glu). tRNA(Glu) + L-Glutamate + ATP <=> L-Glutamyl-tRNA(Glu) + Diphosphate + AMP (R05578, EC 6.1.1.17). Catalysed by glutamyl-tRNA synthetase: DVS28_a3482.
- L-Serine => L-Seryl-tRNA(Sec). ATP + L-Serine + tRNA(Sec) <=> AMP + Diphosphate + L-Seryl-tRNA(Sec) (R08218, EC 6.1.1.11). Catalysed by seryl-tRNA synthetase: DVS28_a0525.
- L-Seryl-tRNA(Sec) => L-Selenocysteinyl-tRNA(Sec). L-Seryl-tRNA(Sec) + Selenophosphoric acid <=> L-Selenocysteinyl-tRNA(Sec) + Orthophosphate (R08219, EC 2.9.1.1). Catalysed by L-seryl-tRNA(Ser) seleniumtransferase: DVS28_a0672.

Other genes on the map
- DVS28_a3074: tRNA-Asn [K14220]
- DVS28_a4805: tRNA-Asp [K14221]
- DVS28_b0398: tRNA-His [K14226]
- DVS28_a4520: tRNA-Trp [K14235]
